Virion - Adenovirus - Charadrius vociferus (killdeer)
KEGG pathway cvf03267
Organism: Charadrius vociferus (killdeer) (Eukaryotes > Animals > Birds > other Neoaves)
Genes are placed on KEGG's reference pathway by orthology. The organism may not use every step.
Class: Genetic Information Processing > Information processing in viruses

## Genes
- CXADR (104285413): coxsackievirus and adenovirus receptor [K06788]
- 104290930: T-lymphocyte activation antigen CD80-like [K05412]
- CD86 (104293141): T-lymphocyte activation antigen CD86 [K05413]
